A KEGG organism pathway
Organism: Myotis brandtii (Brandt's bat) (Eukaryotes > Animals > Mammals > Chiroptera)
Genes are placed on KEGG's reference pathway by orthology. The organism may not use every step.

Interactions and regulation (reference wiring, genes placed by orthology)
  GHRH activates GHRHR.
  GHRHR activates 102252262 [GNAS]/102255448 [GNAS].
  102252262 [GNAS]/102255448 [GNAS] activates ADCY1 group (ADCY1, ADCY2, ADCY3, ADCY4, ADCY5, ADCY6, ADCY7, ADCY8, ADCY9, ADCY10).
  ADCY1 group activates 3',5'-Cyclic AMP.
  3',5'-Cyclic AMP activates PRKACB/PRKACA.
  PRKACB/PRKACA activates CREB1 group (CREB1, ATF2, ATF4, CREB3, CREB3L1, CREB3L2, CREB3L3, CREB3L4, CREB5, ATF6B) by phosphorylation.
  PRKACB/PRKACA indirectly activates CACNA1S group (CACNA1S, CACNA1C, CACNA1D, CACNA1F).
  CREB1 group induces expression of POU1F1 and FOS.
  FOS induces expression of 102242921 [GH].
  POU1F1 induces expression of 102242921 [GH].
  SST activates SSTR1 group (SSTR1, SSTR2, SSTR3, SSTR5).
  SSTR1 group activates GNAI3/GNAI2/GNAI1.
  GNAI3/GNAI2/GNAI1 inhibits ADCY1 group.
  GHRL activates GHSR.
  GHSR activates GNAQ/GNA11.
  GHSR binds MRAP2.
  GNAQ/GNA11 activates PLCB3 group (PLCB3, PLCB1, PLCB4, PLCB2).
  PLCB3 group activates Diacylglycerol and D-myo-Inositol 1,4,5-trisphosphate.
  Diacylglycerol activates PRKCA/PRKCB/PRKCG.
  D-myo-Inositol 1,4,5-trisphosphate activates ITPR1/ITPR2/ITPR3.
  Calcium cation activates PRKCA/PRKCB/PRKCG.
  PRKCA/PRKCB/PRKCG activates CACNA1S group.
  102242921 [GH] activates GHR.
  GHR activates JAK2.
  JAK2 activates PLCG1/PLCG2, SHC1 group (SHC1, SHC2, SHC3, SHC4), STAT1 group (STAT1, STAT3, STAT5A, STAT5B), IRS1/IRS2/IRS4 and PTK2.
  PLCG1/PLCG2 activates Diacylglycerol and D-myo-Inositol 1,4,5-trisphosphate.
  SHC1 group activates GRB2.
  GRB2 activates SOS1/SOS2.
  SOS1/SOS2 activates HRAS/KRAS/NRAS.
  HRAS/KRAS/NRAS activates RAF1.
  RAF1 activates MAP2K1/MAP2K2 by phosphorylation.
  MAP2K1/MAP2K2 activates MAPK1/MAPK3 by phosphorylation.
  MAPK1/MAPK3 induces expression of IGF1, JUNB, SOCS1/SOCS2/SOCS3, IGFALS, FOS and IGFBP3.
  IRS1/IRS2/IRS4 activates PIK3R1 group (PIK3R1, PIK3R2, PIK3R3, PIK3CA, PIK3CD, PIK3CB).
  PIK3R1 group activates AKT1/AKT2/AKT3.
  AKT1/AKT2/AKT3 inhibits GSK3B.
  AKT1/AKT2/AKT3 indirectly activates MTOR.
  MTOR induces expression of IGF1, JUNB, SOCS1/SOCS2/SOCS3, IGFALS, FOS and IGFBP3.
  GSK3B represses expression of IGF1, JUNB, SOCS1/SOCS2/SOCS3, IGFALS, FOS and IGFBP3.
  STAT1 group induces expression of IGF1, JUNB, SOCS1/SOCS2/SOCS3, IGFALS, FOS and IGFBP3.
  PTK2 activates BCAR1 and CRKL/CRK/102253195 [CRK].
  CRKL/CRK/102253195 [CRK] activates MAP3K1.
  MAP3K1 activates MAP2K3/MAP2K4/MAP2K6 by phosphorylation.
  MAP2K3/MAP2K4/MAP2K6 activates MAPK8/MAPK9/MAPK10 and MAPK14 group (MAPK14, MAPK12, MAPK11, MAPK13) by phosphorylation.
  BCAR1 activates MAP3K1.

Genes
  PIK3CA (102239669): phosphatidylinositol-4,5-bisphosphate 3-kinase catalytic subunit alpha [K00922; EC 2.7.1.153]
  PIK3CD (102252921): phosphatidylinositol-4,5-bisphosphate 3-kinase catalytic subunit delta [K00922; EC 2.7.1.153]
  PIK3CB (102260487): phosphatidylinositol-4,5-bisphosphate 3-kinase catalytic subunit beta [K00922; EC 2.7.1.153]
  PLCG1 (102248243): phospholipase C gamma 1 [K01116; EC 3.1.4.11]
  PIK3R1 (102242302): phosphoinositide-3-kinase regulatory subunit 1 [K02649]
  PIK3R2 (102253405): phosphoinositide-3-kinase regulatory subunit 2 [K02649]
  PIK3R3 (102258430): phosphoinositide-3-kinase regulatory subunit 3 [K02649]
  PRKCA (102260557): protein kinase C alpha [K02677; EC 2.7.11.13]
  HRAS (102263667): HRas proto-oncogene, GTPase [K02833]
  GSK3B (102248758): glycogen synthase kinase 3 beta [K03083; EC 2.7.11.26]
  SOS1 (102252301): SOS Ras/Rac guanine nucleotide exchange factor 1 [K03099]
  SOS2 (102259408): SOS Ras/Rho guanine nucleotide exchange factor 2 [K03099]
  SSTR1 (102246470): somatostatin receptor 1 [K04217]
  SSTR2 (102243522): somatostatin receptor 2 [K04218]
  SSTR3 (102240302): somatostatin receptor 3 [K04219]
  SSTR5 (102257723): somatostatin receptor 5 [K04221]
  GHSR (102263465): growth hormone secretagogue receptor [K04284]
  PRKACB (102244919): protein kinase cAMP-activated catalytic subunit beta [K04345; EC 2.7.11.11]
  PRKACA (102252927): protein kinase cAMP-activated catalytic subunit alpha [K04345; EC 2.7.11.11]
  GRB2 (102241832): growth factor receptor bound protein 2 [K04364]
  RAF1 (102254003): Raf-1 proto-oncogene, serine/threonine kinase [K04366; EC 2.7.11.1]
  MAP2K1 (102240696): mitogen-activated protein kinase kinase 1 [K04368; EC 2.7.12.2]
  MAP2K2 (102245571): mitogen-activated protein kinase kinase 2 [K04369; EC 2.7.12.2]
  MAPK1 (102245641): mitogen-activated protein kinase 1 [K04371; EC 2.7.11.24]
  MAPK3 (102255250): mitogen-activated protein kinase 3 [K04371; EC 2.7.11.24]
  ATF4 (102238786): activating transcription factor 4 [K04374]
  FOS (102246307): Fos proto-oncogene, AP-1 transcription factor subunit [K04379]
  MAP3K1 (102258632): mitogen-activated protein kinase kinase kinase 1 [K04416; EC 2.7.11.25]
  MAP2K4 (102244251): mitogen-activated protein kinase kinase 4 [K04430; EC 2.7.12.2]
  MAP2K3 (102259712): mitogen-activated protein kinase kinase 3 [K04432; EC 2.7.12.2]
  MAP2K6 (102246913): mitogen-activated protein kinase kinase 6 [K04433; EC 2.7.12.2]
  CRKL (102248665): CRK like proto-oncogene, adaptor protein [K04438]
  CRK (102252934): CRK proto-oncogene, adaptor protein [K04438]
  102253195: C-crk adapter molecule crk [K04438]
  MAPK8 (102246292): mitogen-activated protein kinase 8 [K04440; EC 2.7.11.24]
  MAPK9 (102259984): mitogen-activated protein kinase 9 [K04440; EC 2.7.11.24]
  MAPK10 (102263026): mitogen-activated protein kinase 10 [K04440; EC 2.7.11.24]
  MAPK14 (102248097): mitogen-activated protein kinase 14 [K04441; EC 2.7.11.24]
  MAPK12 (102254628): mitogen-activated protein kinase 12 [K04441; EC 2.7.11.24]
  MAPK11 (102254920): mitogen-activated protein kinase 11 [K04441; EC 2.7.11.24]
  MAPK13 (106723559): mitogen-activated protein kinase 13 [K04441; EC 2.7.11.24]
  JAK2 (102253056): Janus kinase 2 [K04447; EC 2.7.10.2]
  ATF2 (102241887): activating transcription factor 2 [K04450]
  AKT1 (102251050): RAC-alpha serine/threonine-protein kinase [K04456; EC 2.7.11.1]
  AKT2 (102254191): AKT serine/threonine kinase 2 [K04456; EC 2.7.11.1]
  AKT3 (102254864): AKT serine/threonine kinase 3 [K04456; EC 2.7.11.1]
  CREBBP (102249541): CREB binding protein [K04498; EC 2.3.1.48]
  EP300 (102260716): E1A binding protein p300 [K04498; EC 2.3.1.48]
  GHRHR (102257063): growth hormone releasing hormone receptor [K04584]
  GNAI3 (102239557): G protein subunit alpha i3 [K04630]
  GNAI2 (102249318): G protein subunit alpha i2 [K04630]
  GNAI1 (102256872): G protein subunit alpha i1 [K04630]
  102252262: guanine nucleotide-binding protein G(s) subunit alpha isoforms short [K04632]
  102255448: neuroendocrine secretory protein 55 [K04632]
  GNAQ (102247263): G protein subunit alpha q [K04634]
  GNA11 (102259944): G protein subunit alpha 11 [K04635]
  STAT3 (102239853): signal transducer and activator of transcription 3 [K04692]
  SOCS1 (102248245): suppressor of cytokine signaling 1 [K04694]
  SOCS2 (102260836): suppressor of cytokine signaling 2 [K04695]
  SOCS3 (102252296): suppressor of cytokine signaling 3 [K04696]
  CACNA1C (102240225): calcium voltage-gated channel subunit alpha1 C [K04850]
  CACNA1D (102259218): calcium voltage-gated channel subunit alpha1 D [K04851]
  CACNA1F (102260789): calcium voltage-gated channel subunit alpha1 F [K04853]
  CACNA1S (102243265): calcium voltage-gated channel subunit alpha1 S [K04857]
  ITPR1 (102262150): inositol 1,4,5-trisphosphate receptor type 1 [K04958]
  ITPR2 (102256216): inositol 1,4,5-trisphosphate receptor type 2 [K04959]
  ITPR3 (102241889): inositol 1,4,5-trisphosphate receptor type 3 [K04960]
  GHR (102252226): growth hormone receptor [K05080]
  SST (102242181): somatostatin [K05237]
  GHRL (102261891): ghrelin and obestatin prepropeptide [K05254]
  GHRH (102249140): growth hormone-releasing hormone [K05260]
  102242921: growth hormone [K05438]
  IGF1 (102252071): insulin like growth factor 1 [K05459]
  PTK2 (102245460): protein tyrosine kinase 2 [K05725; EC 2.7.10.2]
  BCAR1 (102256265): BCAR1, Cas family scaffolding protein [K05726]
  PLCB3 (102238655): phospholipase C beta 3 [K05858; EC 3.1.4.11]
  PLCB1 (102240650): phospholipase C beta 1 [K05858; EC 3.1.4.11]
  PLCB4 (102241255): phospholipase C beta 4 [K05858; EC 3.1.4.11]
  PLCB2 (102254054): phospholipase C beta 2 [K05858; EC 3.1.4.11]
  PLCG2 (102261553): phospholipase C gamma 2 [K05859; EC 3.1.4.11]
  CREB1 (102246867): cAMP responsive element binding protein 1 [K05870]
  SHC1 (102245916): SHC adaptor protein 1 [K06279]
  IRS2 (102249810): insulin receptor substrate 2 [K07187]
  MTOR (102241670): mechanistic target of rapamycin [K07203; EC 2.7.11.1]
  KRAS (102244940): KRAS proto-oncogene, GTPase [K07827]
  NRAS (102247606): neuroblastoma RAS viral oncogene homolog [K07828]
  ADCY1 (102257679): adenylate cyclase 1 [K08041; EC 4.6.1.1]
  ADCY2 (102260356): adenylate cyclase 2 [K08042; EC 4.6.1.1]
  ADCY3 (102261014): adenylate cyclase 3 [K08043; EC 4.6.1.1]
  ADCY4 (102247996): adenylate cyclase 4 [K08044; EC 4.6.1.1]
  ADCY5 (102257731): adenylate cyclase 5 [K08045; EC 4.6.1.1]
  ADCY6 (102248773): adenylate cyclase 6 [K08046; EC 4.6.1.1]
  ADCY7 (102253549): adenylate cyclase 7 [K08047; EC 4.6.1.1]
  ADCY8 (102249345): adenylate cyclase 8 [K08048; EC 4.6.1.1]
  ADCY9 (102248953): adenylate cyclase 9 [K08049; EC 4.6.1.1]
  JUNB (102256360): JunB proto-oncogene, AP-1 transcription factor subunit [K09028]
  CREB5 (102240701): cAMP responsive element binding protein 5 [K09047]
  CREB3 (102241829): cAMP responsive element binding protein 3 [K09048]
  CREB3L1 (102244833): cAMP responsive element binding protein 3 like 1 [K09048]
  CREB3L2 (102245296): cAMP responsive element binding protein 3 like 2 [K09048]
  CREB3L3 (102251355): cAMP responsive element binding protein 3 like 3 [K09048]
  CREB3L4 (102258024): cAMP responsive element binding protein 3 like 4 [K09048]
  ATF6B (102261840): activating transcription factor 6 beta [K09049]
  POU1F1 (102239545): POU class 1 homeobox 1 [K09363]
  IGFBP3 (102257375): insulin like growth factor binding protein 3 [K10138]
  STAT1 (102243651): signal transducer and activator of transcription 1 [K11220]
  STAT5A (102240764): signal transducer and activator of transcription 5A [K11223]
  STAT5B (102241062): signal transducer and activator of transcription 5B [K11224]
  ADCY10 (102245584): adenylate cyclase 10, soluble [K11265; EC 4.6.1.1]
  IRS1 (102247525): insulin receptor substrate 1 [K16172]
  IGFALS (102257089): insulin like growth factor binding protein acid labile subunit [K17256]
  IRS4 (102242347): insulin receptor substrate 4 [K17446]
  SHC2 (102251506): SHC adaptor protein 2 [K17447]
  SHC3 (102245983): SHC adaptor protein 3 [K17448]
  SHC4 (102239285): SHC adaptor protein 4 [K17449]
  PRKCB (102243136): protein kinase C beta [K19662; EC 2.7.11.13]
  PRKCG (102249897): protein kinase C gamma [K19663; EC 2.7.11.13]
  MRAP2 (102250436): melanocortin-2 receptor accessory protein 2 [K25968]

The pathway described above: Growth hormone synthesis, secretion and action - Myotis brandtii (Brandt's bat)
KEGG pathway myb04935
Class: Organismal Systems > Endocrine system
